Organism: Devosia ginsengisoli. Proteins placed by automatic annotation (unreviewed entries).

Sub-pathway: pyridoxine 5'-phosphate from D-erythrose 4-phosphate
Step 4 of 5: 4-hydroxythreonine-4-phosphate dehydrogenase (EC 1.1.1.262). Genes: pdxA (FPZ08_03235, A0A5B8LPI0)
  4-(phosphooxy)-L-threonine + NAD(+) = 3-amino-2-oxopropyl phosphate + CO2 + NADH [RHEA:32275]
Step 5 of 5: pyridoxine 5'-phosphate synthase (EC 2.6.99.2). Genes: pdxJ (FPZ08_08875, A0A5B8LRG9)
  3-amino-2-oxopropyl phosphate + 1-deoxy-D-xylulose 5-phosphate = pyridoxine 5'-phosphate + phosphate + 2 H2O + H(+) [RHEA:15265]

Pathway: pyridoxine 5'-phosphate biosynthesis (cofactor biosynthesis) in Devosia ginsengisoli.
